Pathway: Folate biosynthesis - Bacillus paralicheniformis
KEGG pathway blh00790
Organism: Bacillus paralicheniformis (Prokaryotes > Bacteria > Bacilli > Bacillus)
Derived from the reference map by orthology, which does not show that the pathway is active here.
Class: Metabolism > Metabolism of cofactors and vitamins

[Tetrahydrofolate biosynthesis, GTP => THF (module M00126, complete in this genome)]
1. GTP => Formamidopyrimidine nucleoside triphosphate. GTP + H2O <=> Formamidopyrimidine nucleoside triphosphate (R00428, EC 3.5.4.16). Catalysed by GTP cyclohydrolase IA: folE2 (BaLi_c25020); GTP cyclohydrolase IB: folE1 (BaLi_c08600).
2. Formamidopyrimidine nucleoside triphosphate => 2,5-Diaminopyrimidine nucleoside triphosphate. Formamidopyrimidine nucleoside triphosphate + H2O <=> 2,5-Diaminopyrimidine nucleoside triphosphate + Formate (R05046, EC 3.5.4.16). Catalysed by GTP cyclohydrolase IA: folE2; GTP cyclohydrolase IB: folE1.
3. 2,5-Diaminopyrimidine nucleoside triphosphate <=> 2,5-Diamino-6-(5'-triphosphoryl-3',4'-trihydroxy-2'-oxopentyl)-amino-4-oxopyrimidine (R05048, EC 3.5.4.16). Catalysed by GTP cyclohydrolase IA: folE2; GTP cyclohydrolase IB: folE1.
4. 2,5-Diamino-6-(5'-triphosphoryl-3',4'-trihydroxy-2'-oxopentyl)-amino-4-oxopyrimidine => 7,8-Dihydroneopterin 3'-triphosphate. 7,8-Dihydroneopterin 3'-triphosphate + H2O <=> 2,5-Diamino-6-(5'-triphosphoryl-3',4'-trihydroxy-2'-oxopentyl)-amino-4-oxopyrimidine (R04639, EC 3.5.4.16). Catalysed by GTP cyclohydrolase IA: folE2; GTP cyclohydrolase IB: folE1.
5. 7,8-Dihydroneopterin 3'-triphosphate => Dihydroneopterin phosphate. Reaction R04638. No gene is listed for this step.
6. Dihydroneopterin phosphate => 7,8-Dihydroneopterin. Reaction R04621. No gene is listed for this step.
* Alternative to steps 5-6: 7,8-Dihydroneopterin 3'-triphosphate => 7,8-Dihydroneopterin. 7,8-Dihydroneopterin 3'-triphosphate + 3 H2O <=> 7,8-Dihydroneopterin + 3 Orthophosphate (R04620, EC 3.1.3.1). Catalysed by alkaline phosphatase: phoB (BaLi_c26500).
7. 7,8-Dihydroneopterin => 6-(Hydroxymethyl)-7,8-dihydropterin. 7,8-Dihydroneopterin <=> Glycolaldehyde + 6-(Hydroxymethyl)-7,8-dihydropterin (R03504, EC 4.1.2.25). Catalysed by 7,8-dihydroneopterin aldolase/epimerase/oxygenase: folB (BaLi_c00950).
8. 6-(Hydroxymethyl)-7,8-dihydropterin => 6-Hydroxymethyl-7,8-dihydropterin diphosphate. ATP + 6-(Hydroxymethyl)-7,8-dihydropterin <=> AMP + 6-Hydroxymethyl-7,8-dihydropterin diphosphate (R03503, EC 2.7.6.3). Catalysed by 2-amino-4-hydroxy-6-hydroxymethyldihydropteridine diphosphokinase: folK (BaLi_c00960).
9. From the product of step 7: 6-(Hydroxymethyl)-7,8-dihydropterin => Dihydropteroate. 6-(Hydroxymethyl)-7,8-dihydropterin + 4-Aminobenzoate <=> Dihydropteroate + H2O (R03066, EC 2.5.1.15). Catalysed by dihydropteroate synthase: sul (BaLi_c00940).
10. From the product of step 8: 6-Hydroxymethyl-7,8-dihydropterin diphosphate => Dihydropteroate. 6-Hydroxymethyl-7,8-dihydropterin diphosphate + 4-Aminobenzoate <=> Diphosphate + Dihydropteroate (R03067, EC 2.5.1.15). Catalysed by dihydropteroate synthase: sul.
11. Dihydropteroate => Dihydrofolate. ATP + Dihydropteroate + L-Glutamate <=> ADP + Orthophosphate + Dihydrofolate (R02237, EC 6.3.2.12, 6.3.2.17). Catalysed by dihydrofolate synthase / folylpolyglutamate synthase: folC (BaLi_c30340).
12. Dihydrofolate <=> Tetrahydrofolate. Tetrahydrofolate + NAD+ <=> Dihydrofolate + NADH + H+ (R00936, EC 1.5.1.3). Catalysed by dihydrofolate reductase: dfrA (BaLi_c24060). Alternatively: Tetrahydrofolate + NADP+ <=> Dihydrofolate + NADPH + H+ (R00939, EC 1.5.1.3). Catalysed by dihydrofolate reductase: dfrA.

[PreQ1 biosynthesis, GTP => 7-Aminomethyl-7-deazaguanine (module M00988, complete in this genome)]
1. GTP => Formamidopyrimidine nucleoside triphosphate. Reaction R00428 (folE2, folE1), as in step 1 of module M00126.
2. Formamidopyrimidine nucleoside triphosphate => 2,5-Diaminopyrimidine nucleoside triphosphate. Reaction R05046 (folE2, folE1), as in step 2 of module M00126.
3. 2,5-Diaminopyrimidine nucleoside triphosphate => 2,5-Diamino-6-(5'-triphosphoryl-3',4'-trihydroxy-2'-oxopentyl)-amino-4-oxopyrimidine. Reaction R05048 (folE2, folE1), as in step 3 of module M00126.
4. 2,5-Diamino-6-(5'-triphosphoryl-3',4'-trihydroxy-2'-oxopentyl)-amino-4-oxopyrimidine => 7,8-Dihydroneopterin 3'-triphosphate. Reaction R04639 (folE2, folE1), as in step 4 of module M00126.
5. 7,8-Dihydroneopterin 3'-triphosphate => 6-Carboxy-5,6,7,8-tetrahydropterin. 7,8-Dihydroneopterin 3'-triphosphate + H2O <=> 6-Carboxy-5,6,7,8-tetrahydropterin + Acetaldehyde + Triphosphate (R09959, EC 4.1.2.50). Catalysed by 6-pyruvoyltetrahydropterin/6-carboxytetrahydropterin synthase: queD (BaLi_c16080).
6. 6-Carboxy-5,6,7,8-tetrahydropterin => 7-Carboxy-7-carbaguanine. 6-Carboxy-5,6,7,8-tetrahydropterin <=> 7-Carboxy-7-carbaguanine + Ammonia (R10002, EC 4.3.99.3). Catalysed by 7-carboxy-7-deazaguanine synthase: queE (BaLi_c16090).
7. 7-Carboxy-7-carbaguanine => 7-Cyano-7-carbaguanine. 2 ATP + Ammonia + 7-Carboxy-7-carbaguanine <=> 2 AMP + 2 Diphosphate + 7-Cyano-7-carbaguanine (R09978, EC 6.3.4.20). Catalysed by 7-cyano-7-deazaguanine synthase: queC (BaLi_c16070).
8. 7-Cyano-7-carbaguanine => 7-Aminomethyl-7-carbaguanine. 7-Aminomethyl-7-carbaguanine + 2 NADP+ <=> 7-Cyano-7-carbaguanine + 2 NADPH + 2 H+ (R07605, EC 1.7.1.13). Catalysed by 7-cyano-7-deazaguanine reductase: queF (BaLi_c16100).

[Further reactions]
* GTP => 2,5-Diamino-6-(5-phospho-D-ribosylamino)pyrimidin-4(3H)-one. GTP + 4 H2O <=> Formate + 2,5-Diamino-6-(5-phospho-D-ribosylamino)pyrimidin-4(3H)-one + 2 Orthophosphate (R00425, EC 3.5.4.25). Catalysed by 3,4-dihydroxy 2-butanone 4-phosphate synthase / GTP cyclohydrolase II: ribAB (BaLi_c25570).
* 7,8-Dihydroneopterin 3'-triphosphate => 6-Pyruvoyltetrahydropterin. 7,8-Dihydroneopterin 3'-triphosphate <=> 6-Pyruvoyltetrahydropterin + Triphosphate (R04286, EC 4.2.3.12). Catalysed by 6-pyruvoyltetrahydropterin/6-carboxytetrahydropterin synthase: queD.
* GTP => (8S)-3',8-Cyclo-7,8-dihydroguanosine 5'-triphosphate. GTP + S-Adenosyl-L-methionine + Reduced acceptor <=> (8S)-3',8-Cyclo-7,8-dihydroguanosine 5'-triphosphate + 5'-Deoxyadenosine + L-Methionine + Acceptor (R09394, EC 4.1.99.22). Catalysed by GTP 3',8-cyclase: moaA (BaLi_c39300).
* (8S)-3',8-Cyclo-7,8-dihydroguanosine 5'-triphosphate => Precursor Z. (8S)-3',8-Cyclo-7,8-dihydroguanosine 5'-triphosphate + H2O <=> Precursor Z + Diphosphate (R11372, EC 4.6.1.17). Catalysed by cyclic pyranopterin monophosphate synthase: moaC (BaLi_c06610).
* 7,8-Dihydroneopterin => 7,8-Dihydroxanthopterin. 7,8-Dihydroneopterin + Oxygen <=> 7,8-Dihydroxanthopterin + Formate + Glycolaldehyde (R11037, EC 1.13.11.81). Catalysed by 7,8-dihydroneopterin aldolase/epimerase/oxygenase: folB.
* 7,8-Dihydroneopterin <=> 7,8-Dihydromonapterin (R11073, EC 5.1.99.8). Catalysed by 7,8-dihydroneopterin aldolase/epimerase/oxygenase: folB.
* Dihydrofolate <=> Folate. Dihydrofolate + NAD+ <=> Folate + NADH + H+ (R02235, EC 1.5.1.3). Catalysed by dihydrofolate reductase: dfrA.
* Folate => Tetrahydrofolate. Tetrahydrofolate + 2 NAD+ <=> Folate + 2 NADH + 2 H+ (R00937, EC 1.5.1.3). Catalysed by dihydrofolate reductase: dfrA.
* Tetrahydrofolate <=> THF-L-glutamate. ATP + Tetrahydrofolate + L-Glutamate <=> ADP + Orthophosphate + THF-L-glutamate (R00942, EC 6.3.2.17). Catalysed by dihydrofolate synthase / folylpolyglutamate synthase: folC.
* Folate => Tetrahydrofolate. Tetrahydrofolate + 2 NADP+ <=> Folate + 2 NADPH + 2 H+ (R00940, EC 1.5.1.3). Catalysed by dihydrofolate reductase: dfrA.
* Dihydrofolate <=> Folate. Dihydrofolate + NADP+ <=> Folate + NADPH + H+ (R02236, EC 1.5.1.3). Catalysed by dihydrofolate reductase: dfrA.
* 7,8-Dihydrobiopterin => Tetrahydrobiopterin. Tetrahydrobiopterin + NADP+ <=> 7,8-Dihydrobiopterin + NADPH + H+ (R11765, EC 1.5.1.3). Catalysed by dihydrofolate reductase: dfrA.
* Chorismate => 4-Amino-4-deoxychorismate. Chorismate + L-Glutamine <=> 4-Amino-4-deoxychorismate + L-Glutamate (R01716, EC 2.6.1.85). Catalysed by para-aminobenzoate synthetase: pab (BaLi_c05420).
* 4-Amino-4-deoxychorismate => 4-Aminobenzoate. 4-Amino-4-deoxychorismate <=> 4-Aminobenzoate + Pyruvate (R05553, EC 4.1.3.38). Catalysed by 4-amino-4-deoxychorismate lyase: pabC (BaLi_c00930).
* Chorismate => 4-Amino-4-deoxychorismate. Chorismate + 2 L-Glutamine + H2O <=> 4-Amino-4-deoxychorismate + 2 L-Glutamate + Ammonia (R12939, EC 2.6.1.123). Catalysed by 4-amino-4-deoxychorismate synthase (2-amino-4-deoxychorismate-forming) component II: pabA (BaLi_c00920); 4-amino-4-deoxychorismate synthase (2-amino-4-deoxychorismate-forming) component I: pabB (BaLi_c00910).
* THF-polyglutamate <=> THF-polyglutamate. ATP + THF-polyglutamate(n) + L-Glutamate <=> ADP + Orthophosphate + THF-polyglutamate(n+1) (R04241, EC 6.3.2.17). Catalysed by dihydrofolate synthase / folylpolyglutamate synthase: folC.

[Other genes on the map]
* phoD (BaLi_c02990): phosphodiesterase/alkaline phosphatase
* [EC:3.1.3.1]
* BaLi_c31190: phosphodiesterase/alkaline phosphatase

[Modules complete in this genome]
* Tetrahydrofolate biosynthesis, GTP => THF (M00126)
* Molybdenum cofactor biosynthesis, GTP => molybdenum cofactor (M00880)
* PreQ1 biosynthesis, GTP => 7-Aminomethyl-7-deazaguanine (M00988)
